# Protein modification > phosphorylation (part 2 of 2)

Organism: Lupinus albus
Source: MapMan bin assignment (PLAZA 5.0)

Protein modification > phosphorylation > protein kinase (TTK) (2):
- Lalb_Chr23g0270831
- Lalb_Chr08g0241621

Protein modification > phosphorylation > protein kinase (ULK) (9):
Lalb_Chr01g0010621 Lalb_Chr07g0193101 Lalb_Chr12g0209491 Lalb_Chr15g0087081 Lalb_Chr15g0087091 Lalb_Chr15g0087101 Lalb_Chr18g0044771 Lalb_Chr18g0055771 Lalb_Chr23g0272531

Protein modification > phosphorylation > protein kinase (VPS15) (1):
- Lalb_Chr14g0371941

Protein modification > phosphorylation > protein kinase (WEE) (1):
Lalb_Chr18g0047231

Protein modification > phosphorylation > STE protein kinase superfamily (66):
Lalb_Chr18g0045091 Lalb_Chr07g0184411 Lalb_Chr22g0360851 Lalb_Chr18g0045651 Lalb_Chr22g0360861 Lalb_Chr04g0248021 Lalb_Chr05g0226701 Lalb_Chr09g0325581 Lalb_Chr25g0286251 Lalb_Chr11g0068301 Lalb_Chr24g0402791 Lalb_Chr01g0016761 Lalb_Chr02g0148221 Lalb_Chr19g0136011 Lalb_Chr04g0255591 Lalb_Chr11g0065711 Lalb_Chr02g0160381 Lalb_Chr06g0167971 Lalb_Chr01g0023691 Lalb_Chr14g0375841 Lalb_Chr10g0101991 Lalb_Chr10g0103451 Lalb_Chr22g0352491 Lalb_Chr04g0254331 Lalb_Chr04g0251781
Lalb_Chr05g0226521 Lalb_Chr07g0184541 Lalb_Chr00c48g0412751 Lalb_Chr02g0148671 Lalb_Chr21g0305151 Lalb_Chr06g0175981 Lalb_Chr16g0390041 Lalb_Chr18g0056541 Lalb_Chr16g0381191 Lalb_Chr12g0199941 Lalb_Chr20g0109541 Lalb_Chr08g0232441 Lalb_Chr23g0272601 Lalb_Chr00c02g0404021 Lalb_Chr05g0211781 Lalb_Chr23g0266891 Lalb_Chr06g0175771 Lalb_Chr06g0168621 Lalb_Chr20g0118801 Lalb_Chr08g0245701 Lalb_Chr04g0252161 Lalb_Chr11g0068421 Lalb_Chr14g0362671 Lalb_Chr19g0139361 Lalb_Chr21g0311641
Lalb_Chr05g0213191 Lalb_Chr02g0149601 Lalb_Chr01g0011731 Lalb_Chr25g0278591 Lalb_Chr05g0221511 Lalb_Chr25g0278571 Lalb_Chr11g0070041 Lalb_Chr12g0208651 Lalb_Chr24g0396431 Lalb_Chr06g0161261 Lalb_Chr10g0103761 Lalb_Chr21g0304691 Lalb_Chr24g0393261 Lalb_Chr09g0320931 Lalb_Chr04g0260721 Lalb_Chr08g0238371

Protein modification > phosphorylation > protein kinase (TLK) (2):
- Lalb_Chr04g0249841
- Lalb_Chr10g0105761

Protein modification > phosphorylation > atypical protein kinase (RIO) (2):
Lalb_Chr01g0021111 Lalb_Chr08g0233091

Protein modification > phosphorylation > atypical protein kinase (ABC1) (22):
- Lalb_Chr11g0063471
- Lalb_Chr22g0361011
- Lalb_Chr19g0134531
- Lalb_Chr07g0190201
- Lalb_Chr12g0207951
- Lalb_Chr06g0167151
- Lalb_Chr19g0129911
- Lalb_Chr13g0296171
- Lalb_Chr12g0202101
- Lalb_Chr10g0102831
- Lalb_Chr24g0402461
- Lalb_Chr04g0247111
- Lalb_Chr02g0147261
- Lalb_Chr06g0162261
- Lalb_Chr19g0128901
- Lalb_Chr02g0142071
- Lalb_Chr12g0203571
- Lalb_Chr18g0059961
- Lalb_Chr20g0122361
- Lalb_Chr08g0231721
- Lalb_Chr04g0251481
- Lalb_Chr14g0362391

Protein modification > phosphorylation > bifunctional cGMP-dependent protein kinase and phosphatase (PKG) (2):
Lalb_Chr22g0352601, Lalb_Chr24g0397361

Protein modification > phosphorylation > protein tyrosine phosphatase (PTP) superfamily (10):
Lalb_Chr02g0149451, Lalb_Chr17g0347251, Lalb_Chr19g0136681, Lalb_Chr21g0311451, Lalb_Chr03g0038481, Lalb_Chr22g0353611, Lalb_Chr04g0250011, Lalb_Chr10g0105561, Lalb_Chr06g0161911, Lalb_Chr07g0177061

Protein modification > phosphorylation > protein serine/threonine phosphatase superfamily (173):
Lalb_Chr16g0390291, Lalb_Chr06g0165901, Lalb_Chr07g0179471, Lalb_Chr21g0311221, Lalb_Chr13g0298511, Lalb_Chr21g0314551, Lalb_Chr06g0167161, Lalb_Chr01g0016771, Lalb_Chr13g0290301, Lalb_Chr05g0213501, Lalb_Chr09g0333001, Lalb_Chr17g0342191, Lalb_Chr14g0367781, Lalb_Chr08g0243871, Lalb_Chr21g0311201, Lalb_Chr12g0207391, Lalb_Chr01g0011541, Lalb_Chr10g0099901, Lalb_Chr04g0252171, Lalb_Chr03g0043551, Lalb_Chr21g0306351, Lalb_Chr20g0114911, Lalb_Chr14g0372861, Lalb_Chr25g0286261, Lalb_Chr08g0233651,
Lalb_Chr13g0294971, Lalb_Chr02g0145141, Lalb_Chr16g0376961, Lalb_Chr06g0165301, Lalb_Chr25g0280581, Lalb_Chr21g0309041, Lalb_Chr17g0337631, Lalb_Chr17g0336441, Lalb_Chr08g0244551, Lalb_Chr03g0030721, Lalb_Chr06g0164671, Lalb_Chr02g0143481, Lalb_Chr05g0217391, Lalb_Chr06g0170621, Lalb_Chr09g0326791, Lalb_Chr01g0013351, Lalb_Chr14g0371251, Lalb_Chr17g0345201, Lalb_Chr04g0264581, Lalb_Chr02g0146161, Lalb_Chr22g0349491, Lalb_Chr24g0397731, Lalb_Chr13g0303631, Lalb_Chr05g0224461, Lalb_Chr15g0090441,
Lalb_Chr10g0093701, Lalb_Chr04g0260551, Lalb_Chr08g0230751, Lalb_Chr21g0309761, Lalb_Chr11g0075651, Lalb_Chr02g0149161, Lalb_Chr23g0277851, Lalb_Chr17g0348721, Lalb_Chr21g0317611, Lalb_Chr24g0402321, Lalb_Chr13g0298401, Lalb_Chr21g0315081, Lalb_Chr18g0051711, Lalb_Chr15g0084561, Lalb_Chr06g0169091, Lalb_Chr06g0167571, Lalb_Chr06g0171881, Lalb_Chr17g0346421, Lalb_Chr02g0157951, Lalb_Chr02g0150471, Lalb_Chr21g0307251, Lalb_Chr14g0375511, Lalb_Chr23g0268851, Lalb_Chr10g0106801, Lalb_Chr10g0094721,
Lalb_Chr11g0063241, Lalb_Chr23g0268131, Lalb_Chr10g0107191, Lalb_Chr13g0302261, Lalb_Chr22g0361621, Lalb_Chr10g0104801, Lalb_Chr10g0099911, Lalb_Chr01g0012011, Lalb_Chr13g0298781, Lalb_Chr19g0124161, Lalb_Chr20g0120781, Lalb_Chr19g0136221, Lalb_Chr18g0045831, Lalb_Chr13g0301231, Lalb_Chr04g0260571, Lalb_Chr02g0143011, Lalb_Chr02g0149131, Lalb_Chr04g0250951, Lalb_Chr07g0187241, Lalb_Chr20g0114141, Lalb_Chr06g0166161, Lalb_Chr04g0251991, Lalb_Chr14g0366751, Lalb_Chr17g0342011, Lalb_Chr07g0180981,
Lalb_Chr06g0163711, Lalb_Chr22g0356471, Lalb_Chr17g0346361, Lalb_Chr03g0026641, Lalb_Chr05g0223201, Lalb_Chr05g0214871, Lalb_Chr06g0167601, Lalb_Chr02g0147991, Lalb_Chr02g0147281, Lalb_Chr21g0308171, Lalb_Chr09g0324771, Lalb_Chr07g0181851, Lalb_Chr19g0139881, Lalb_Chr04g0263721, Lalb_Chr06g0163741, Lalb_Chr06g0168321, Lalb_Chr13g0294091, Lalb_Chr05g0229471, Lalb_Chr04g0258051, Lalb_Chr22g0355181, Lalb_Chr07g0189001, Lalb_Chr02g0155411, Lalb_Chr10g0102421, Lalb_Chr12g0205361, Lalb_Chr02g0143001,
Lalb_Chr13g0303761, Lalb_Chr17g0348361, Lalb_Chr10g0104731, Lalb_Chr08g0232431, Lalb_Chr15g0077521, Lalb_Chr01g0005361, Lalb_Chr04g0260651, Lalb_Chr18g0058841, Lalb_Chr08g0244931, Lalb_Chr03g0028451, Lalb_Chr01g0003661, Lalb_Chr18g0058641, Lalb_Chr11g0063461, Lalb_Chr06g0168301, Lalb_Chr16g0380131, Lalb_Chr12g0197641, Lalb_Chr23g0268181, Lalb_Chr02g0144181, Lalb_Chr09g0329511, Lalb_Chr14g0361741, Lalb_Chr09g0334281, Lalb_Chr15g0089401, Lalb_Chr21g0307041, Lalb_Chr19g0135151, Lalb_Chr08g0243811,
Lalb_Chr01g0013711, Lalb_Chr07g0186651, Lalb_Chr10g0103441, Lalb_Chr01g0023421, Lalb_Chr02g0153471, Lalb_Chr12g0200741, Lalb_Chr14g0368761, Lalb_Chr11g0063961, Lalb_Chr22g0351721, Lalb_Chr24g0396281, Lalb_Chr11g0074461, Lalb_Chr03g0029251, Lalb_Chr14g0367791, Lalb_Chr20g0123021, Lalb_Chr16g0382631, Lalb_Chr01g0020481, Lalb_Chr02g0147001, Lalb_Chr12g0200871, Lalb_Chr25g0287651, Lalb_Chr05g0220591, Lalb_Chr07g0190911, Lalb_Chr01g0019091, Lalb_Chr24g0393661

Protein modification > phosphorylation > protein aspartate phosphatase superfamily (23):
Lalb_Chr20g0122001 Lalb_Chr05g0218371 Lalb_Chr11g0071721 Lalb_Chr07g0186071 Lalb_Chr17g0348911 Lalb_Chr11g0075751 Lalb_Chr11g0074991 Lalb_Chr19g0124711 Lalb_Chr23g0276921 Lalb_Chr05g0220571 Lalb_Chr02g0158871 Lalb_Chr08g0234101 Lalb_Chr04g0258091 Lalb_Chr08g0233311 Lalb_Chr16g0383611 Lalb_Chr18g0054911 Lalb_Chr12g0204741 Lalb_Chr04g0250581 Lalb_Chr13g0300911 Lalb_Chr20g0112271 Lalb_Chr10g0105161 Lalb_Chr07g0185841 Lalb_Chr04g0258101

Protein modification > phosphorylation > protein dual-specifity phosphatase families (15):
- Lalb_Chr12g0204051
- Lalb_Chr12g0196201
- Lalb_Chr10g0105501
- Lalb_Chr12g0202411
- Lalb_Chr04g0250221
- Lalb_Chr07g0185461
- Lalb_Chr04g0257931
- Lalb_Chr17g0336271
- Lalb_Chr10g0091881
- Lalb_Chr23g0277651
- Lalb_Chr23g0272921
- Lalb_Chr13g0295821
- Lalb_Chr13g0297021
- Lalb_Chr22g0357531
- Lalb_Chr17g0347121

Protein modification > phosphorylation > CMGC protein kinase superfamily (138):
Lalb_Chr01g0004031, Lalb_Chr01g0004081, Lalb_Chr01g0005171, Lalb_Chr01g0005191, Lalb_Chr01g0008261, Lalb_Chr01g0016251, Lalb_Chr01g0021221, Lalb_Chr02g0141521, Lalb_Chr02g0146071, Lalb_Chr02g0147631, Lalb_Chr02g0148561, Lalb_Chr02g0155261, Lalb_Chr02g0159121, Lalb_Chr03g0027021, Lalb_Chr03g0027051, Lalb_Chr03g0029501, Lalb_Chr03g0030011, Lalb_Chr03g0031371, Lalb_Chr03g0033701, Lalb_Chr03g0038801, Lalb_Chr04g0248781, Lalb_Chr04g0250561, Lalb_Chr04g0250571, Lalb_Chr04g0254921, Lalb_Chr04g0256661,
Lalb_Chr04g0264601, Lalb_Chr05g0213541, Lalb_Chr05g0214191, Lalb_Chr05g0214831, Lalb_Chr05g0218811, Lalb_Chr05g0220851, Lalb_Chr05g0221441, Lalb_Chr05g0221811, Lalb_Chr05g0223001, Lalb_Chr05g0224561, Lalb_Chr05g0225961, Lalb_Chr05g0226021, Lalb_Chr05g0228931, Lalb_Chr05g0229441, Lalb_Chr06g0167371, Lalb_Chr06g0167891, Lalb_Chr06g0172051, Lalb_Chr06g0175151, Lalb_Chr07g0177411, Lalb_Chr07g0183041, Lalb_Chr07g0183281, Lalb_Chr07g0186381, Lalb_Chr07g0186531, Lalb_Chr07g0187341, Lalb_Chr07g0189151,
Lalb_Chr07g0195731, Lalb_Chr08g0230881, Lalb_Chr08g0237421, Lalb_Chr08g0238011, Lalb_Chr09g0320461, Lalb_Chr09g0323501, Lalb_Chr09g0324071, Lalb_Chr09g0324081, Lalb_Chr09g0325271, Lalb_Chr09g0328031, Lalb_Chr09g0329751, Lalb_Chr09g0330211, Lalb_Chr09g0334061, Lalb_Chr09g0334361, Lalb_Chr09g0334671, Lalb_Chr10g0093291, Lalb_Chr10g0096731, Lalb_Chr10g0097411, Lalb_Chr10g0106011, Lalb_Chr10g0106701, Lalb_Chr11g0068711, Lalb_Chr12g0196261, Lalb_Chr12g0197021, Lalb_Chr12g0201941, Lalb_Chr12g0201951,
Lalb_Chr12g0208681, Lalb_Chr13g0291071, Lalb_Chr13g0294181, Lalb_Chr13g0295091, Lalb_Chr13g0297391, Lalb_Chr13g0297501, Lalb_Chr13g0303051, Lalb_Chr13g0304051, Lalb_Chr14g0366991, Lalb_Chr14g0367551, Lalb_Chr14g0369471, Lalb_Chr14g0370801, Lalb_Chr14g0374331, Lalb_Chr15g0077721, Lalb_Chr15g0077941, Lalb_Chr15g0086211, Lalb_Chr15g0087041, Lalb_Chr15g0087321, Lalb_Chr15g0090781, Lalb_Chr15g0090831, Lalb_Chr16g0376821, Lalb_Chr16g0378791, Lalb_Chr16g0379331, Lalb_Chr16g0380101, Lalb_Chr16g0380771,
Lalb_Chr16g0384351, Lalb_Chr16g0386371, Lalb_Chr16g0386861, Lalb_Chr16g0387111, Lalb_Chr16g0389111, Lalb_Chr16g0389201, Lalb_Chr17g0339171, Lalb_Chr17g0342041, Lalb_Chr17g0346801, Lalb_Chr17g0347661, Lalb_Chr17g0348281, Lalb_Chr18g0046511, Lalb_Chr18g0046521, Lalb_Chr18g0054651, Lalb_Chr18g0055721, Lalb_Chr18g0058351, Lalb_Chr19g0127131, Lalb_Chr19g0135251, Lalb_Chr19g0137511, Lalb_Chr20g0118121, Lalb_Chr20g0120271, Lalb_Chr20g0123781, Lalb_Chr21g0309021, Lalb_Chr21g0318531, Lalb_Chr22g0350501,
Lalb_Chr22g0353311, Lalb_Chr22g0353381, Lalb_Chr22g0354601, Lalb_Chr22g0356591, Lalb_Chr23g0269351, Lalb_Chr23g0272961, Lalb_Chr24g0395051, Lalb_Chr24g0397421, Lalb_Chr24g0398001, Lalb_Chr24g0398051, Lalb_Chr24g0398891, Lalb_Chr25g0286361, Lalb_Chr25g0289451

Protein modification > phosphorylation > CK protein kinase superfamily (27):
- Lalb_Chr01g0013151
- Lalb_Chr01g0019601
- Lalb_Chr02g0144161
- Lalb_Chr02g0150151
- Lalb_Chr02g0152611
- Lalb_Chr03g0037251
- Lalb_Chr04g0263281
- Lalb_Chr05g0223081
- Lalb_Chr06g0169081
- Lalb_Chr06g0170571
- Lalb_Chr08g0243141
- Lalb_Chr11g0064451
- Lalb_Chr11g0074541
- Lalb_Chr12g0199871
- Lalb_Chr13g0299611
- Lalb_Chr14g0362461
- Lalb_Chr14g0362521
- Lalb_Chr14g0364471
- Lalb_Chr14g0371721
- Lalb_Chr21g0307481
- Lalb_Chr21g0312081
- Lalb_Chr22g0352631
- Lalb_Chr22g0359211
- Lalb_Chr23g0269681
- Lalb_Chr23g0276481
- Lalb_Chr24g0396511
- Lalb_Chr25g0280131

Protein modification > phosphorylation > CAMK protein kinase superfamily (143):
Lalb_Chr00c36g0408781, Lalb_Chr01g0003231, Lalb_Chr01g0004251, Lalb_Chr01g0009091, Lalb_Chr01g0010691, Lalb_Chr01g0017471, Lalb_Chr01g0023041, Lalb_Chr01g0023671, Lalb_Chr02g0141801, Lalb_Chr02g0150001, Lalb_Chr02g0154201, Lalb_Chr02g0154281, Lalb_Chr02g0156381, Lalb_Chr02g0156641, Lalb_Chr02g0159141, Lalb_Chr03g0026151, Lalb_Chr03g0027591, Lalb_Chr03g0036551, Lalb_Chr03g0037611, Lalb_Chr04g0246901, Lalb_Chr04g0249271, Lalb_Chr04g0249521, Lalb_Chr04g0249581, Lalb_Chr04g0251811, Lalb_Chr04g0253061,
Lalb_Chr04g0256291, Lalb_Chr04g0261361, Lalb_Chr04g0262051, Lalb_Chr05g0212391, Lalb_Chr05g0219021, Lalb_Chr05g0220901, Lalb_Chr05g0226671, Lalb_Chr05g0226731, Lalb_Chr06g0160951, Lalb_Chr06g0168311, Lalb_Chr06g0172911, Lalb_Chr06g0175161, Lalb_Chr07g0177641, Lalb_Chr07g0179801, Lalb_Chr07g0181661, Lalb_Chr07g0182341, Lalb_Chr07g0183971, Lalb_Chr07g0184011, Lalb_Chr07g0186411, Lalb_Chr07g0190601, Lalb_Chr07g0190681, Lalb_Chr07g0193631, Lalb_Chr08g0233001, Lalb_Chr08g0233451, Lalb_Chr08g0235961,
Lalb_Chr08g0237101, Lalb_Chr08g0237691, Lalb_Chr08g0239811, Lalb_Chr08g0242641, Lalb_Chr08g0244411, Lalb_Chr08g0246651, Lalb_Chr09g0320741, Lalb_Chr09g0323021, Lalb_Chr09g0324111, Lalb_Chr10g0100831, Lalb_Chr10g0103741, Lalb_Chr10g0105981, Lalb_Chr10g0106001, Lalb_Chr10g0106221, Lalb_Chr10g0106991, Lalb_Chr10g0107681, Lalb_Chr11g0065161, Lalb_Chr11g0067261, Lalb_Chr11g0068831, Lalb_Chr11g0073181, Lalb_Chr11g0075191, Lalb_Chr12g0195961, Lalb_Chr12g0198641, Lalb_Chr12g0200581, Lalb_Chr12g0202721,
Lalb_Chr12g0202791, Lalb_Chr12g0205061, Lalb_Chr13g0293991, Lalb_Chr13g0295901, Lalb_Chr13g0297271, Lalb_Chr13g0298151, Lalb_Chr13g0298941, Lalb_Chr13g0301781, Lalb_Chr14g0365731, Lalb_Chr15g0076451, Lalb_Chr15g0077251, Lalb_Chr15g0080981, Lalb_Chr15g0081221, Lalb_Chr15g0086141, Lalb_Chr15g0086151, Lalb_Chr15g0088191, Lalb_Chr15g0090691, Lalb_Chr16g0376991, Lalb_Chr16g0377501, Lalb_Chr16g0378201, Lalb_Chr16g0378391, Lalb_Chr16g0384521, Lalb_Chr16g0384561, Lalb_Chr16g0386411, Lalb_Chr17g0338321,
Lalb_Chr17g0340421, Lalb_Chr17g0342951, Lalb_Chr17g0344341, Lalb_Chr17g0347611, Lalb_Chr17g0347641, Lalb_Chr17g0347861, Lalb_Chr17g0347871, Lalb_Chr17g0349311, Lalb_Chr18g0044631, Lalb_Chr18g0045681, Lalb_Chr18g0049771, Lalb_Chr18g0051801, Lalb_Chr18g0054331, Lalb_Chr18g0054351, Lalb_Chr18g0054611, Lalb_Chr18g0056361, Lalb_Chr18g0057261, Lalb_Chr18g0060961, Lalb_Chr19g0124071, Lalb_Chr19g0124591, Lalb_Chr19g0128971, Lalb_Chr19g0131091, Lalb_Chr19g0131571, Lalb_Chr19g0132601, Lalb_Chr19g0137031,
Lalb_Chr19g0137341, Lalb_Chr19g0138321, Lalb_Chr20g0110771, Lalb_Chr20g0111251, Lalb_Chr20g0113871, Lalb_Chr20g0114431, Lalb_Chr20g0117511, Lalb_Chr20g0123611, Lalb_Chr21g0305781, Lalb_Chr21g0311211, Lalb_Chr21g0316321, Lalb_Chr21g0318551, Lalb_Chr22g0350221, Lalb_Chr22g0357541, Lalb_Chr23g0272741, Lalb_Chr24g0392911, Lalb_Chr25g0278891, Lalb_Chr25g0287351

Protein modification > phosphorylation > AGC protein kinase superfamily (48):
Lalb_Chr01g0000191, Lalb_Chr01g0000201, Lalb_Chr01g0003321, Lalb_Chr01g0015651, Lalb_Chr01g0019611, Lalb_Chr01g0020981, Lalb_Chr01g0023801, Lalb_Chr02g0150141, Lalb_Chr02g0151221, Lalb_Chr02g0152591, Lalb_Chr02g0160471, Lalb_Chr02g0160531, Lalb_Chr03g0037241, Lalb_Chr03g0043831, Lalb_Chr05g0221561, Lalb_Chr05g0229041, Lalb_Chr06g0169071, Lalb_Chr06g0170081, Lalb_Chr06g0170561, Lalb_Chr07g0185631, Lalb_Chr11g0063231, Lalb_Chr12g0197791, Lalb_Chr12g0199921, Lalb_Chr12g0201251, Lalb_Chr13g0290611,
Lalb_Chr14g0362791, Lalb_Chr14g0368641, Lalb_Chr14g0370651, Lalb_Chr15g0080021, Lalb_Chr15g0086711, Lalb_Chr15g0088291, Lalb_Chr18g0055241, Lalb_Chr18g0057391, Lalb_Chr19g0126521, Lalb_Chr19g0129301, Lalb_Chr19g0133141, Lalb_Chr20g0107881, Lalb_Chr20g0108301, Lalb_Chr20g0119591, Lalb_Chr21g0312071, Lalb_Chr21g0315561, Lalb_Chr21g0315571, Lalb_Chr22g0352301, Lalb_Chr22g0353481, Lalb_Chr22g0360761, Lalb_Chr24g0394331, Lalb_Chr25g0284111, Lalb_Chr25g0285261

Protein modification > phosphorylation > protein kinase (Aurora) (4):
Lalb_Chr12g0208421, Lalb_Chr23g0269761, Lalb_Chr11g0064591, Lalb_Chr02g0156251

Protein modification > phosphorylation > protein kinase (BUB) (1):
Lalb_Chr19g0135161

Protein modification > phosphorylation > protein kinase (BUD32) (1):
Lalb_Chr18g0051481

Identifier: 18.4
Parent bin: Protein modification
Child terms with annotated genes: Protein modification > phosphorylation > TKL protein kinase superfamily (723); Protein modification > phosphorylation > protein kinase (CDC7) (1); Protein modification > phosphorylation > protein kinase (Haspin) (1); Protein modification > phosphorylation > bifunctional protein kinase and mRNA endoribonuclease (IRE) (1); Protein modification > phosphorylation > protein kinase (NAK) (5); Protein modification > phosphorylation > protein kinase (NEK) (10); Protein modification > phosphorylation > protein kinase (SCY1) (2); Protein modification > phosphorylation > protein kinase (TTK) (2); Protein modification > phosphorylation > protein kinase (ULK) (9); Protein modification > phosphorylation > protein kinase (VPS15) (1); Protein modification > phosphorylation > protein kinase (WEE) (1); Protein modification > phosphorylation > STE protein kinase superfamily (66); Protein modification > phosphorylation > protein kinase (TLK) (2); Protein modification > phosphorylation > atypical protein kinase (RIO) (2); Protein modification > phosphorylation > atypical protein kinase (ABC1) (22); Protein modification > phosphorylation > bifunctional cGMP-dependent protein kinase and phosphatase (PKG) (2); Protein modification > phosphorylation > protein tyrosine phosphatase (PTP) superfamily (10); Protein modification > phosphorylation > protein serine/threonine phosphatase superfamily (173); Protein modification > phosphorylation > protein aspartate phosphatase superfamily (23); Protein modification > phosphorylation > protein dual-specifity phosphatase families (15); Protein modification > phosphorylation > CMGC protein kinase superfamily (138); Protein modification > phosphorylation > CK protein kinase superfamily (27); Protein modification > phosphorylation > CAMK protein kinase superfamily (143); Protein modification > phosphorylation > AGC protein kinase superfamily (48); Protein modification > phosphorylation > protein kinase (Aurora) (4); Protein modification > phosphorylation > protein kinase (BUB) (1); Protein modification > phosphorylation > protein kinase (BUD32) (1)
